# Riboflavin metabolism - Spiroplasma eriocheiris
KEGG pathway seri00740
Organism: Spiroplasma eriocheiris (Prokaryotes > Bacteria > Mycoplasmatota > Spiroplasma)
Projected from a reference pathway through KEGG orthologs, so not all of it need apply to this organism.
Class: Metabolism > Metabolism of cofactors and vitamins

Reactions:
- 5-Amino-6-(5'-phospho-D-ribitylamino)uracil => 5-Amino-6-(1-D-ribitylamino)uracil. 5-Amino-6-(5'-phospho-D-ribitylamino)uracil + H2O <=> 5-Amino-6-(1-D-ribitylamino)uracil + Orthophosphate (R07280, EC 3.1.3.104). Catalysed by 5-amino-6-(5-phospho-D-ribitylamino)uracil phosphatase: yitU (SERIO_v1c01750).
- Riboflavin => FMN. ATP + Riboflavin <=> ADP + FMN (R00549, EC 2.7.1.26). Catalysed by riboflavin kinase / FMN adenylyltransferase: ribC (SERIO_v1c07920).
- FMN => FAD. ATP + FMN <=> Diphosphate + FAD (R00161, EC 2.7.7.2). Catalysed by riboflavin kinase / FMN adenylyltransferase: ribC.
